L-arginine biosynthesis II (acetyl cycle)

Organism: Zea mays Ky21
Source: MaizeGDB_E2P2_Ky21 E2P2 pathway table (computationally predicted pathway/genome database)

Reaction steps:
1. acetyl-CoA + L-glutamate => N-acetyl-L-glutamate + coenzyme A + H+ (EC 2.3.1.1; N-ACETYLTRANSFER-RXN)
   enzyme: amino-acid N-acetyltransferase, encoded by Zm00031ab013080, Zm00031ab093860, Zm00031ab167180, Zm00031ab339250, Zm00031ab368500, Zm00031ab384120, Zm00031ab413600, Zm00031ab413610, Zm00031ab421270
2. N-acetyl-L-glutamate + ATP => N-acetylglutamyl-phosphate + ADP (EC 2.7.2.8; ACETYLGLUTKIN-RXN)
   enzyme: acetylglutamate kinase, encoded by Zm00031ab077240, Zm00031ab193700
   follows step 5
3. H+ + N-acetylglutamyl-phosphate + NADPH => N-acetyl-L-glutamate 5-semialdehyde + NADP+ + phosphate (EC 1.2.1.38; N-ACETYLGLUTPREDUCT-RXN)
   enzyme: N-acetyl-gamma-glutamyl-phosphate reductase, encoded by Zm00031ab053560
4. L-glutamate + N-acetyl-L-glutamate 5-semialdehyde <=> N-acetyl-L-ornithine + 2-oxoglutarate (EC 2.6.1.11; ACETYLORNTRANSAM-RXN)
   enzyme: acetylornithine transaminase, encoded by Zm00031ab276060, Zm00031ab276090
5. L-glutamate + N-acetyl-L-ornithine => N-acetyl-L-glutamate + L-ornithine (EC 2.3.1.35; GLUTAMATE-N-ACETYLTRANSFERASE-RXN)
   enzyme: glutamate N-acetyltransferase, encoded by Zm00031ab013080
6. 2 ATP + L-glutamine + hydrogen carbonate + H2O => L-glutamate + carbamoyl phosphate + 2 ADP + phosphate + 2 H+ (EC 6.3.5.5; CARBPSYN-RXN)
   enzyme: carbamoyl-phosphate synthase (glutamine-hydrolyzing), encoded by Zm00031ab166070, Zm00031ab195870, Zm00031ab262920, Zm00031ab371350
7. L-ornithine + carbamoyl phosphate <=> H+ + L-citrulline + phosphate (EC 2.1.3.3; ORNCARBAMTRANSFER-RXN)
   enzyme: ornithine carbamoyltransferase, encoded by Zm00031ab195630, Zm00031ab262700, Zm00031ab283690, Zm00031ab374670, Zm00031ab419840
   follows step 5
8. L-aspartate + L-citrulline + ATP => H+ + L-arginino-succinate + diphosphate + AMP (EC 6.3.4.5; ARGSUCCINSYN-RXN)
   enzyme: argininosuccinate synthase, encoded by Zm00031ab428850
9. L-arginino-succinate => L-arginine + fumarate (EC 4.3.2.1; ARGSUCCINLYA-RXN)
   enzyme: argininosuccinate lyase, encoded by Zm00031ab412080

Genes (25): Zm00031ab013080, Zm00031ab093860, Zm00031ab167180, Zm00031ab339250, Zm00031ab368500, Zm00031ab384120, Zm00031ab413600, Zm00031ab413610, Zm00031ab421270, Zm00031ab077240, Zm00031ab193700, Zm00031ab053560, Zm00031ab276060, Zm00031ab276090, Zm00031ab166070, Zm00031ab195870, Zm00031ab262920, Zm00031ab371350, Zm00031ab195630, Zm00031ab262700, Zm00031ab283690, Zm00031ab374670, Zm00031ab419840, Zm00031ab428850, Zm00031ab412080

Identifier: ARGSYNBSUB-PWY
Pathway class: L-arginine Biosynthesis
Linked pathways: L-glutamate -> L-glutamate Biosynthesis
Evidence in the reference record: computational

Summary (from the reference record of this pathway):
In bacteria, fungi and plants, arginine is synthesized from ornithine. Ornithine can be formed either from the liner pathway (arginine biosynthesis I (via L-ornithine)), or from the cyclic pathway (depicted here). In the linear pathway, acetylornithine deacetylase (NAOD) is required for releasing ornithine from acetylornithine. NAOD activity has not been reported in plants. In the cyclic pathway, acetylornithine:N-acetylglutamate actyltransferase is required for releasing ornithine from acetylornithine. Arabidopsis homologs have been identified for catalyzing each of the steps in arginine biosynthesis. Yet, none has been demonstrated with enzyme activity experimentally.
